7-cyano-7-deazaguanine biosynthesis in Desulfovibrio litoralis DSM 11393

Class: Purine metabolism. Proteins placed by automatic annotation (unreviewed entries).

Member: 6-carboxytetrahydropterin synthase (EC 4.1.2.50). Genes: SAMN02745728_01772 (A0A1M7TAA6)
  7,8-dihydroneopterin 3'-triphosphate + H2O = 6-carboxy-5,6,7,8-tetrahydropterin + triphosphate + acetaldehyde + 2 H(+) [RHEA:27966]
